# Aminobenzoate degradation - Nibribacter ruber
KEGG pathway nib00627
Organism: Nibribacter ruber (Prokaryotes > Bacteria > Bacteroidota > Nibribacter)
The steps and any description are KEGG's general ones. This genome's genes are matched to them by orthology.
Class: Metabolism > Xenobiotics biodegradation and metabolism

[Reactions]
* Crotonoyl-CoA => (S)-3-Hydroxybutanoyl-CoA. (S)-3-Hydroxybutanoyl-CoA <=> Crotonoyl-CoA + H2O (R03026, EC 4.2.1.17). Catalysed by enoyl-CoA hydratase: GU926_07510.
* Benzamide => Benzoate. Benzamide + H2O <=> Benzoate + Ammonia (R05590, EC 3.5.1.4). Catalysed by amidase: GU926_00175.
